# Nicotinate and nicotinamide metabolism - Actinoalloteichus hymeniacidonis
KEGG pathway ahm00760
Organism: Actinoalloteichus hymeniacidonis (Prokaryotes > Bacteria > Actinomycetota > Actinoalloteichus)
Derived from the reference map by orthology, which does not show that the pathway is active here.
Class: Metabolism > Metabolism of cofactors and vitamins

NAD biosynthesis, aspartate => quinolinate => NAD (module M00115, complete in this genome):
1) L-Aspartate => Iminoaspartate. L-Aspartate + Oxygen <=> Iminoaspartate + Hydrogen peroxide (R00481, EC 1.4.3.16). Catalysed by L-aspartate oxidase: TL08_09650.
2) Iminoaspartate => Quinolinate. Quinolinate + 2 H2O + Orthophosphate <=> Iminoaspartate + Glycerone phosphate (R04292, EC 2.5.1.72). Catalysed by quinolinate synthase: TL08_09645.
3) Quinolinate => Nicotinate D-ribonucleotide. Nicotinate D-ribonucleotide + Diphosphate + CO2 <=> Quinolinate + 5-Phospho-alpha-D-ribose 1-diphosphate (R03348, EC 2.4.2.19). Catalysed by nicotinate-nucleotide pyrophosphorylase (carboxylating): TL08_09655.
4) Nicotinate D-ribonucleotide <=> Deamino-NAD+. ATP + Nicotinate D-ribonucleotide <=> Diphosphate + Deamino-NAD+ (R03005, EC 2.7.7.18). Catalysed by nicotinate-nucleotide adenylyltransferase: TL08_08225.
5) Deamino-NAD+ => NAD+. ATP + Deamino-NAD+ + L-Glutamine + H2O <=> AMP + Diphosphate + NAD+ + L-Glutamate (R00257, EC 6.3.5.1). Catalysed by NAD+ synthase (glutamine-hydrolysing): TL08_21990.

Further reactions:
* Maleic acid <=> Fumarate (R01087, EC 5.2.1.1). Catalysed by maleate isomerase: TL08_10970.
* Succinate semialdehyde => Succinate. Succinate semialdehyde + NAD+ + H2O <=> Succinate + NADH + H+ (R00713, EC 1.2.1.16). Catalysed by succinate-semialdehyde dehydrogenase / glutarate-semialdehyde dehydrogenase: TL08_10985.
* Succinate semialdehyde => Succinate. Succinate semialdehyde + NADP+ + H2O <=> Succinate + NADPH + H+ (R00714, EC 1.2.1.16, 1.2.1.79). Catalysed by succinate-semialdehyde dehydrogenase / glutarate-semialdehyde dehydrogenase: TL08_10985.
* Nicotinate D-ribonucleotide <=> Nicotinate. Nicotinate D-ribonucleotide + Diphosphate + ADP + Orthophosphate <=> Nicotinate + 5-Phospho-alpha-D-ribose 1-diphosphate + ATP + H2O + H+ (R01724, EC 6.3.4.21). Catalysed by nicotinate phosphoribosyltransferase: TL08_06470.
* Nicotinate D-ribonucleotide => Nicotinate D-ribonucleoside. Nicotinate D-ribonucleotide + H2O <=> Nicotinate D-ribonucleoside + Orthophosphate (R03346, EC 3.1.3.5). Catalysed by 5'-nucleotidase: TL08_25255; 5'/3'-nucleotidase: TL08_20345; 5'-nucleotidase / UDP-sugar diphosphatase: TL08_05145.
* Nicotinate D-ribonucleoside <=> Nicotinate. Nicotinate D-ribonucleoside + Orthophosphate <=> Nicotinate + alpha-D-Ribose 1-phosphate + H+ (R02295, EC 2.4.2.1). Catalysed by purine-nucleoside phosphorylase: TL08_24030.
* Deamino-NAD+ => Nicotinate D-ribonucleotide. Deamino-NAD+ + H2O <=> AMP + Nicotinate D-ribonucleotide (R03004, EC 3.6.1.22). Catalysed by NAD+ diphosphatase: TL08_04870.
* Nicotinamide => Nicotinate. Nicotinamide + H2O <=> Nicotinate + Ammonia (R01268, EC 3.5.1.19). Catalysed by nicotinamidase/pyrazinamidase: TL08_06450.
* NAD+ => Nicotinamide D-ribonucleotide. NAD+ + H2O <=> AMP + Nicotinamide D-ribonucleotide (R00103, EC 3.6.1.22). Catalysed by NAD+ diphosphatase: TL08_04870.
* Nicotinamide D-ribonucleotide <=> NAD+. ATP + Nicotinamide D-ribonucleotide <=> Diphosphate + NAD+ (R00137, EC 2.7.7.18). Catalysed by nicotinate-nucleotide adenylyltransferase: TL08_08225.
* NAD+ => NADP+. ATP + NAD+ <=> ADP + NADP+ (R00104, EC 2.7.1.23). Catalysed by NAD+ kinase: TL08_18040.
* Nicotinamide D-ribonucleotide => Nicotinate D-ribonucleotide. Nicotinamide D-ribonucleotide + H2O <=> Nicotinate D-ribonucleotide + Ammonia (R02322, EC 3.5.1.42). Catalysed by nicotinamide-nucleotide amidase: TL08_09380.
* Nicotinamide D-ribonucleotide => Nicotinamide-beta-riboside. Nicotinamide D-ribonucleotide + H2O <=> Nicotinamide-beta-riboside + Orthophosphate (R02323, EC 3.1.3.5). Catalysed by 5'-nucleotidase: TL08_25255; 5'/3'-nucleotidase: TL08_20345; 5'-nucleotidase / UDP-sugar diphosphatase: TL08_05145.
* Nicotinamide-beta-riboside <=> Nicotinamide. Nicotinamide-beta-riboside + Orthophosphate <=> Nicotinamide + alpha-D-Ribose 1-phosphate (R02294, EC 2.4.2.1). Catalysed by purine-nucleoside phosphorylase: TL08_24030.

Modules complete in this genome:
* NAD biosynthesis, aspartate => quinolinate => NAD (M00115)
